EMBL GEMs Leptolyngbya valderiana BDU 20041: Phosphate and sulfur
Organism: Leptolyngbya valderiana BDU 20041
3 reactions.
The model file names no subsystems; reactions are grouped by the subsystem or pathway that their identifiers have in BiGG, VMH, KEGG or MetaCyc, so a group may be only a fragment of its pathway.

- Methanesulfonate + O2 + Flavin mononucleotide reduced => Formaldehyde + FMN + H+ + H2O + Sulfite in the cytosol. FmnRD dependent monooxygenase  methanesulfonate, no gene assigned.
- O2 + Flavin mononucleotide reduced + Hexanesulfonate => FMN + H+ + H2O + Sulfite + Hexanal in the cytosol. FMN dependent monooxygenase  hexanesulfonate, no gene assigned.
- O2 + Taurine + Flavin mononucleotide reduced => FMN + H+ + H2O + Sulfite + Aminoacetaldehyde in the cytosol. FMN dependent monooxygenase  taurine, no gene assigned.